Organism: Mizuhopecten yessoensis. Proteins placed by automatic annotation (unreviewed entries).

Other members. Genes: KP79_PYT23734 (A0A210QLE5)

Pathway: L-ascorbate biosynthesis via UDP-alpha-D-glucuronate pathway (cofactor biosynthesis) in Mizuhopecten yessoensis.
